Organism: Nonlabens arenilitoris. Proteins placed by automatic annotation (unreviewed entries).

Sub-pathway: L-homocysteine from S-adenosyl-L-homocysteine
Step 1 of 1: adenosylhomocysteinase (EC 3.13.2.1). Genes: ahcY (BST92_05080, A0A2S7UAA2)
  S-adenosyl-L-homocysteine + H2O = L-homocysteine + adenosine [RHEA:21708]

Pathway: L-homocysteine biosynthesis (amino-acid biosynthesis) in Nonlabens arenilitoris.
